EMBL GEMs Aequorivita capsosiphonis DSM 23843: Methionine Metabolism
Organism: Aequorivita capsosiphonis DSM 23843
19 reactions and 15 genes.
The model file names no subsystems; reactions are grouped by the subsystem or pathway that their identifiers have in BiGG, VMH, KEGG or MetaCyc, so a group may be only a fragment of its pathway.

1. Homoserine O trans acetylase (HSERTA), EC 2.3.1.31
   Acetyl-CoA + L-Homoserine <=> CoA + O Acetyl L homoserine  (cytosol)
   Genes: WP_026452530.1 or WP_034259937.1

2. O acetylhomoserine  thiol  lyase (AHSERL2), EC 2.5.1.49
   Hydrogen sulfide + O Acetyl L homoserine => Acetate + H+ + L-Homocysteine  (cytosol)
   Genes: WP_026450987.1 or WP_026452530.1

3. Adenosylhomocysteinase (AHCi), EC 3.3.1.1
   S-Adenosyl-L-homocysteine + H2O <=> Adenosine + L-Homocysteine  (cytosol)
   Genes: WP_026451077.1

4. Cystathionine beta synthase (CYSTS), EC 4.2.1.22
   L-Homocysteine + L-Serine => L-Cystathionine + H2O  (cytosol)
   Genes: WP_026450096.1 or WP_026452747.1

5. Cystathionine g lyase (CYSTGL), EC 4.4.1.1
   L-Cystathionine + H2O => 2-Oxobutanoate + L-Cysteine + Ammonium  (cytosol)
   Genes: WP_026450987.1

6. Metb1 (METB1), EC 2.5.1.48
   L-Cysteine + O Acetyl L homoserine => Acetate + L-Cystathionine + H+  (cytosol)
   Genes: WP_026450987.1

7. O-succinylhomoserine lyase (L-cysteine) (SHSL1), EC 2.5.1.48
   L-Cysteine + O-Succinyl-L-homoserine => L-Cystathionine + H+ + Succinate  (cytosol)
   Genes: WP_026450987.1 or WP_026452530.1

8. Methionine synthase (METS), EC 2.1.1.13
   5-Methyltetrahydrofolate + L-Homocysteine => H+ + L-Methionine + 5,6,7,8-Tetrahydrofolate  (cytosol)
   Genes: WP_084426903.1

9. Methionine adenosyltransferase (METAT), EC 2.5.1.6
   ATP + H2O + L-Methionine => S-Adenosyl-L-methionine + Phosphate + Diphosphate  (cytosol)
   Genes: WP_026452529.1

10. Cytosine 5 methyltransferase (CYTOM), EC 2.1.1.37
   S-Adenosyl-L-methionine + Cytosine <=> S-Adenosyl-L-homocysteine + H+ + 5-Methylcytosine  (cytosol)

11. Methionine g lyase (METGL), EC 4.4.1.11
   H2O + L-Methionine => 2-Oxobutanoate + Ammonium + Methanethiol  (cytosol)
   Genes: WP_026451928.1

12. Methionine oxidation (spontaneous) (METOX1s)
   Hydrogen peroxide + L-Methionine => H2O + L-Methionine Sulfoxide  (cytosol)
   Genes: none (spontaneous)

13. L-methionine-S-oxide reductase (METSOXR1), EC 1.8.4.14
   L-Methionine Sulfoxide + Reduced thioredoxin => H2O + L-Methionine + Oxidized thioredoxin  (cytosol)
   Genes: WP_026449989.1 or WP_026449990.1 or WP_026450584.1 or (WP_026449990.1 and WP_026450879.1) or (WP_026449990.1 and WP_026451277.1)

14. Methionine oxidation 2 (spontaneous) (METOX2s)
   Hydrogen peroxide + L-Methionine => H2O + L-methionine-R-sulfoxide  (cytosol)
   Genes: none (spontaneous)

15. L-methionine-R-sulfoxide reductase (METSOXR2), EC 1.8.4.14
   L-methionine-R-sulfoxide + Reduced thioredoxin => H2O + L-Methionine + Oxidized thioredoxin  (cytosol)
   Genes: WP_026449989.1 or WP_026452018.1 or (WP_026450879.1 and WP_026452018.1) or (WP_026451277.1 and WP_026452018.1)

16. METS (METS_1), EC 2.1.1.13
   5-Methyltetrahydrofolate + L-Homocysteine => L-Methionine + 5,6,7,8-Tetrahydrofolate  (cytosol)
   Genes: WP_084426903.1

17. Homoserine O-succinyltransferase (HSST), EC 2.3.1.46
   L-Homoserine + Succinyl-CoA => CoA + O-Succinyl-L-homoserine  (cytosol)

18. O-succinylhomoserine lyase (H2S) (SHSL2r), EC 2.5.1.48
   Hydrogen sulfide + O-Succinyl-L-homoserine => H+ + L-Homocysteine + Succinate  (cytosol)
   Genes: WP_026450987.1 or WP_026452530.1

19. O succinylhomoserine lyase  elimination   reversible (SHSL4r), EC 4.2.99.9
   H2O + O-Succinyl-L-homoserine => 2-Oxobutanoate + H+ + Ammonium + Succinate  (cytosol)
   Genes: WP_026450987.1 or WP_026451928.1

Genes: WP_026451077.1, WP_026450987.1, WP_026452530.1, WP_026450096.1, WP_026452747.1, WP_034259937.1, WP_026452529.1, WP_026451928.1, WP_084426903.1, WP_026449989.1, WP_026449990.1, WP_026450584.1, WP_026450879.1, WP_026451277.1, WP_026452018.1